Biotin biosynthesis in Pelagovum pacificum SM1903

Genome GCF_016134045.1 (Alphaproteobacteria); 5 of 8 orthologous groups present.

- UbiE, Ubiquinone/menaquinone biosynthesis C-methylase UbiE/MenG (COG2226): I8N54_RS01865 (WP_197097537.1, 204 aa), I8N54_RS06195 (WP_140193388.1, 228 aa), I8N54_RS08470 (WP_197097450.1, 264 aa), I8N54_RS19865 (WP_140194656.1, 250 aa)
- CypX, Cytochrome P450 (COG2124; EC 1.14.14.46): I8N54_RS10180 (WP_140192673.1, 387 aa), I8N54_RS10925 (WP_140192533.1, 451 aa), I8N54_RS16495 (WP_140196450.1, 407 aa)
- BioF, 7-keto-8-aminopelargonate synthetase (COG0156; EC 2.3.1.47): I8N54_RS09245 (WP_140192841.1, 408 aa)
- BioA, Adenosylmethionine-8-amino-7-oxononanoate aminotransferase (COG0161; EC 2.6.1.62): I8N54_RS03125 (WP_231592519.1, 472 aa), I8N54_RS05730 (WP_140193479.1, 460 aa), I8N54_RS16545 (WP_140196466.1, 438 aa), I8N54_RS17320 (WP_140196734.1, 456 aa)
- BirA2, Biotin-protein ligase (COG0340; EC 6.3.4.15): I8N54_RS06410 (WP_231592639.1, 227 aa)
Not found in this genome: BioW (COG1424), BioD (COG0132), BioB (COG0502)
